Organism: Trifolium pratense
Source: MapMan bin assignment (PLAZA 5.0)

Genes assigned to this bin (19):
TPR.G25533, TPR.G25127, TPR.G25107, TPR.G28996, TPR.G17175, TPR.G21055, TPR.G38160, TPR.G29006, TPR.G1094, TPR.G11416, TPR.G22436, TPR.G1099, TPR.G17106, TPR.G31165, TPR.G16397, TPR.G29565, TPR.G34396, TPR.G36827, TPR.G18704

MapMan bin: Solute transport > carrier-mediated transport > APC superfamily > AAAP family > amino acid transporter (LHT)
Identifier: 24.2.3.4.2
Parent bin: Solute transport > carrier-mediated transport > APC superfamily > AAAP family
